Glycogen biosynthesis in Apostichopus japonicus

Class: Glycan biosynthesis. Proteins placed by automatic annotation (unreviewed entries).

Member: glycogen(starch) synthase (EC 2.4.1.11). Genes: BSL78_08890 (A0A2G8L240), A0A2I4JH69
  [(1->4)-alpha-D-glucosyl](n) + UDP-alpha-D-glucose = [(1->4)-alpha-D-glucosyl](n+1) + UDP + H(+) [RHEA:18549]
Member: UTP--glucose-1-phosphate uridylyltransferase (EC 2.7.7.9). Genes: BSL78_12873 (A0A2G8KQJ1)
  alpha-D-glucose 1-phosphate + UTP + H(+) = UDP-alpha-D-glucose + diphosphate [RHEA:19889]
